Pathway: One carbon pool by folate - Lacticaseibacillus huelsenbergensis
KEGG pathway lhn00670
Organism: Lacticaseibacillus huelsenbergensis (Prokaryotes > Bacteria > Bacilli > Lacticaseibacillus)
The steps and any description are KEGG's general ones. This genome's genes are matched to them by orthology.
Only part of this genome's gene assignments is listed here.
Class: Metabolism > Metabolism of cofactors and vitamins

Reactions:
* 5,10-Methylenetetrahydrofolate <=> 5,10-Methenyltetrahydrofolate. 5,10-Methylenetetrahydrofolate + NADP+ <=> 5,10-Methenyltetrahydrofolate + NADPH (R01220, EC 1.5.1.5). Catalysed by methylenetetrahydrofolate dehydrogenase (NADP+) / methenyltetrahydrofolate cyclohydrolase: folD (LHUE1_002675).
* 5,10-Methenyltetrahydrofolate <=> 10-Formyltetrahydrofolate. 5,10-Methenyltetrahydrofolate + H2O <=> 10-Formyltetrahydrofolate + H+ (R01655, EC 3.5.4.9). Catalysed by methylenetetrahydrofolate dehydrogenase (NADP+) / methenyltetrahydrofolate cyclohydrolase: folD.
* L-Methionine => S-Adenosyl-L-methionine. Orthophosphate + Diphosphate + S-Adenosyl-L-methionine <=> ATP + L-Methionine + H2O (R00177, EC 2.5.1.6). Catalysed by S-adenosylmethionine synthetase: metK (LHUE1_001938).
* 5,10-Methylenetetrahydrofolate <=> Dihydrofolate. dUMP + 5,10-Methylenetetrahydrofolate <=> Dihydrofolate + dTMP (R02101, EC 2.1.1.45). Catalysed by thymidylate synthase: LHUE1_002450.
* 5,10-Methylenetetrahydrofolate => 5-Methyltetrahydrofolate. 5-Methyltetrahydrofolate + NAD+ <=> 5,10-Methylenetetrahydrofolate + NADH + H+ (R07168, EC 1.5.1.54). Catalysed by methylenetetrahydrofolate reductase (NADH): metF (LHUE1_001689).
* 5,10-Methenyltetrahydrofolate => Tetrahydrofolate. 5'-Phosphoribosylglycinamide + 5,10-Methenyltetrahydrofolate + H2O <=> 5'-Phosphoribosyl-N-formylglycinamide + Tetrahydrofolate (R04326, EC 2.1.2.2). Catalysed by phosphoribosylglycinamide formyltransferase 1: purN (LHUE1_002785).
* 10-Formyltetrahydrofolate <=> Tetrahydrofolate. 10-Formyltetrahydrofolate + 5'-Phosphoribosylglycinamide <=> Tetrahydrofolate + 5'-Phosphoribosyl-N-formylglycinamide (R04325, EC 2.1.2.2). Catalysed by phosphoribosylglycinamide formyltransferase 1: purN.
* 10-Formyltetrahydrofolate <=> Tetrahydrofolate. 10-Formyltetrahydrofolate + 1-(5'-Phosphoribosyl)-5-amino-4-imidazolecarboxamide <=> Tetrahydrofolate + 1-(5'-Phosphoribosyl)-5-formamido-4-imidazolecarboxamide (R04560, EC 2.1.2.3). Catalysed by phosphoribosylaminoimidazolecarboxamide formyltransferase / IMP cyclohydrolase: purH (LHUE1_002784).

Other genes on the map:
* lpdA (LHUE1_002379): dihydrolipoyl dehydrogenase [K00382; EC 1.8.1.4]
